Menaquinone biosynthesis in Rhodospirillum rubrum ATCC 11170

Class: Quinol/quinone metabolism. Proteins placed by automatic annotation (unreviewed entries).

Sub-pathway: menaquinol from 1,4-dihydroxy-2-naphthoate
Step 1 of 2: 1,4-dihydroxy-2-naphthoate polyprenyltransferase (EC 2.5.1.74). Genes: menA (Rru_A3388, Q2RNW3)
  an all-trans-polyprenyl diphosphate + 1,4-dihydroxy-2-naphthoate + H(+) = a 2-demethylmenaquinol + CO2 + diphosphate [RHEA:26478]
Step 2 of 2: demethylmenaquinone methyltransferase (EC 2.1.1.163); 2-methoxy-6-polyprenyl-1,4-benzoquinol methylase (EC 2.1.1.201). Genes: ubiE (Rru_A3798, Q2RMQ3)
  a 2-demethylmenaquinol + S-adenosyl-L-methionine = a menaquinol + S-adenosyl-L-homocysteine + H(+) [RHEA:42640]
  a 2-methoxy-6-(all-trans-polyprenyl)benzene-1,4-diol + S-adenosyl-L-methionine = a 5-methoxy-2-methyl-3-(all-trans-polyprenyl)benzene-1,4-diol + S-adenosyl-L-homocysteine + H(+) [RHEA:28286]
